Organism: Pseudoduganella lutea. Proteins placed by automatic annotation (unreviewed entries).

Sub-pathway: L-seryl-tRNA(Sec) from L-serine and tRNA(Sec)
Step 1 of 1: serine--tRNA ligase (EC 6.1.1.11). Genes: serS (EWM63_03895, A0A4P6KSY3)
  tRNA(Sec) + L-serine + ATP = L-seryl-tRNA(Sec) + AMP + diphosphate + H(+) [RHEA:42580]
  tRNA(Ser) + L-serine + ATP = L-seryl-tRNA(Ser) + AMP + diphosphate + H(+) [RHEA:12292]

Sub-pathway: selenocysteinyl-tRNA(Sec) from L-seryl-tRNA(Sec) (bacterial route)
Step 1 of 1: L-seryl-tRNA(Sec) selenium transferase (EC 2.9.1.1). Genes: selA (EWM63_31075, A0A4P6L5F5)
  L-seryl-tRNA(Sec) + selenophosphate + H(+) = L-selenocysteinyl-tRNA(Sec) + phosphate [RHEA:22728]

Pathway: selenocysteinyl-tRNA(Sec) biosynthesis (aminoacyl-trna biosynthesis) in Pseudoduganella lutea.
